A KEGG organism pathway
Organism: Amycolatopsis rhabdoformis (Prokaryotes > Bacteria > Actinomycetota > Amycolatopsis)
Projected from a reference pathway through KEGG orthologs, so not all of it need apply to this organism.
Only part of this genome's gene assignments is listed here.

Reactions:
D-Glucose 1-phosphate => dTDP-glucose. dTTP + D-Glucose 1-phosphate <=> Diphosphate + dTDP-glucose (R02328, EC 2.7.7.24). Catalysed by glucose-1-phosphate thymidylyltransferase: rfbA (VSH64_40500).
dTDP-glucose => dTDP-4-oxo-6-deoxy-D-glucose. dTDP-glucose <=> dTDP-4-oxo-6-deoxy-D-glucose + H2O (R06513, EC 4.2.1.46). Catalysed by dTDP-glucose 4,6-dehydratase: rfbB (VSH64_42605).

Name of this pathway: Acarbose and validamycin biosynthesis - Amycolatopsis rhabdoformis
KEGG pathway arhd00525
Class: Metabolism > Biosynthesis of other secondary metabolites
